# Nucleotide metabolism > deoxynucleotides > biosynthesis > ribonucleoside-diphosphate reductase heterodimer > large subunit

Organism: Tripterygium wilfordii
Source: MapMan bin assignment (PLAZA 5.0)

Genes assigned to this bin (1):
- TWI75G1590

Identifier: 6.3.1.1.1
Parent bin: Nucleotide metabolism > deoxynucleotides > biosynthesis > ribonucleoside-diphosphate reductase heterodimer
